Organism: Actinidia chinensis
Source: MapMan bin assignment (PLAZA 5.0)

Topoisomerase-VI complex (6):
Actinidia01700, Actinidia01701, Actinidia08720, Actinidia28344, Actinidia34682, Actinidia35397

Accessory protein (1):
Actinidia13837

Accessory protein (1):
Actinidia23561

Accessory protein (2):
Actinidia12702, Actinidia33418

Accessory protein (1):
Actinidia32616

MapMan bin: Cell cycle organisation > mitosis and meiosis > meiotic recombination > meiotic double strand break initiation
Identifier: 13.3.5.2
Parent bin: Cell cycle organisation > mitosis and meiosis > meiotic recombination
Child terms with annotated genes: Cell cycle organisation > mitosis and meiosis > meiotic recombination > meiotic double strand break initiation > meiotic topoisomerase-VI complex (6); Cell cycle organisation > mitosis and meiosis > meiotic recombination > meiotic double strand break initiation > accessory protein (PRD1/MEI1) (1); Cell cycle organisation > mitosis and meiosis > meiotic recombination > meiotic double strand break initiation > accessory protein (PRD2/MEI4) (1); Cell cycle organisation > mitosis and meiosis > meiotic recombination > meiotic double strand break initiation > accessory protein (PRD3/PAIR1) (2); Cell cycle organisation > mitosis and meiosis > meiotic recombination > meiotic double strand break initiation > accessory protein (DFO) (1)
